A KEGG organism pathway
Organism: Buteo buteo (common buzzard) (Eukaryotes > Animals > Birds > Accipitriformes)
Genes are placed on KEGG's reference pathway by orthology. The organism may not use every step.
Only part of this genome's gene assignments is listed here.

Reactions:
- cis-Aconitate => Itaconate. cis-Aconitate <=> Itaconate + CO2 (R02243, EC 4.1.1.6). Catalysed by aconitate decarboxylase: ACOD1 (142039494), 142043256.
- (3S)-Citramalyl-CoA <=> Pyruvate. (3S)-Citramalyl-CoA <=> Acetyl-CoA + Pyruvate (R00237, EC 4.1.3.25). Catalysed by (S)-citramalyl-CoA lyase: CLYBL (142039459).

Name of this pathway: C5-Branched dibasic acid metabolism - Buteo buteo (common buzzard)
KEGG pathway bbut00660
Class: Metabolism > Carbohydrate metabolism
